# Styrene degradation - Tardiphaga alba
KEGG pathway talz00643
Organism: Tardiphaga alba (Prokaryotes > Bacteria > Alphaproteobacteria > Tardiphaga)
Projected from a reference pathway through KEGG orthologs, so not all of it need apply to this organism.
Class: Metabolism > Xenobiotics biodegradation and metabolism

[Reactions]
* Homogentisate => 4-Maleylacetoacetate. Homogentisate + Oxygen <=> 4-Maleylacetoacetate (R02519, EC 1.13.11.5). Catalysed by homogentisate 1,2-dioxygenase: RPMA_02715.
* 4-Maleylacetoacetate <=> 4-Fumarylacetoacetate (R03181, EC 5.2.1.2). Catalysed by maleylacetoacetate isomerase: maiA (RPMA_02720).
* 4-Fumarylacetoacetate => Fumarate + Acetoacetate. Acetoacetate + Fumarate <=> 4-Fumarylacetoacetate + H2O (R01364, EC 3.7.1.2). Catalysed by fumarylacetoacetase: fahA (RPMA_02725).
* Acrylic acid => Propenoyl-CoA. Acetyl-CoA + Acrylic acid <=> Acetate + Propenoyl-CoA (R05509, EC 2.8.3.12). Catalysed by glutaconate CoA-transferase, subunit A: RPMA_07575; glutaconate CoA-transferase, subunit B: RPMA_07570.
* Acrylonitrile => Acrylamide. Acrylamide <=> Acrylonitrile + H2O (R05379, EC 4.2.1.84). Catalysed by nitrile hydratase subunit alpha: nthA (RPMA_26080); nitrile hydratase subunit beta: nthB (RPMA_26075).
* Acrylamide => Acrylic acid. Acrylic acid + Ammonia <=> Acrylamide + H2O (R05551, EC 3.5.1.4). Catalysed by amidase: RPMA_05295, RPMA_07740, RPMA_08635, RPMA_15115, RPMA_19800, RPMA_24550.
* 3-Vinylcatechol => 2-Hydroxy-6-oxoocta-2,4,7-trienoate. 3-Vinylcatechol + Oxygen <=> 2-Hydroxy-6-oxoocta-2,4,7-trienoate (R05404, EC 1.13.11.2). Catalysed by catechol 2,3-dioxygenase: RPMA_21630, RPMA_27440.
* Phenylacetaldehyde => Phenylacetic acid. Phenylacetaldehyde + NAD+ + H2O <=> Phenylacetic acid + NADH + H+ (R02536, EC 1.2.1.39). Catalysed by phenylacetaldehyde dehydrogenase: RPMA_03610.
* Phenylacetonitrile => 2-Phenylacetamide. Phenylacetonitrile + H2O <=> 2-Phenylacetamide (R07854, EC 4.2.1.84). Catalysed by nitrile hydratase subunit alpha: nthA; nitrile hydratase subunit beta: nthB.
* 2-Phenylacetamide => Phenylacetic acid. 2-Phenylacetamide + H2O <=> Phenylacetic acid + Ammonia (R02540, EC 3.5.1.4). Catalysed by amidase: RPMA_05295, RPMA_07740, RPMA_08635, RPMA_15115, RPMA_19800, RPMA_24550.
* Phenylacetonitrile => Phenylacetic acid. Phenylacetonitrile + 2 H2O <=> Phenylacetic acid + Ammonia (R07855, EC 3.5.5.1). Catalysed by nitrilase: RPMA_07410.
